One subsystem of EMBL GEMs Mangrovimonas yunxiaonensis LY01, a genome-scale metabolic model of Mangrovimonas yunxiaonensis LY01: 51 reactions and 32 genes.
The model file names no subsystems; reactions are grouped by the subsystem or pathway that their identifiers have in BiGG, VMH, KEGG or MetaCyc, so a group may be only a fragment of its pathway.

- (S)-Propane-1,2-diol [extracellular space] ⇌ (S)-Propane-1,2-diol [cytosol]. S-Propane-1,2-diol facilitated transport, no gene assigned.
- H+ + L-Lactaldehyde + Nicotinamide adenine dinucleotide - reduced ⇌ (S)-Propane-1,2-diol + Nicotinamide adenine dinucleotide in the cytosol. Lacaldehyde reductase (S-propane-1,2-diol forming) (EC 1.1.1.77), encoded by WP_051880961.1 or WP_084176772.1.
- D-Ribulose 5-phosphate ⇌ D-Arabinose 5-phosphate in the cytosol. Arabinose-5-phosphate isomerase (EC 5.3.1.13), encoded by WP_036122539.1.
- N-acetylmuramate 6-phosphate + H2O → N-Acetyl-D-glucosamine 6-phosphate + D-Lactate in the cytosol. N-acetylmuramate 6-phosphate hydrolase (EC 4.2.1.126), encoded by WP_036117881.1.
- N-Acetyl-D-glucosamine 6-phosphate + H2O → Acetate + D-Glucosamine 6-phosphate in the cytosol. N-acetylglucosamine-6-phosphate deacetylase (EC 3.5.1.25), encoded by WP_036118203.1.
- Methanol + Nicotinamide adenine dinucleotide ⇌ Formaldehyde + H+ + Nicotinamide adenine dinucleotide - reduced in the cytosol. Alcohol dehydrogenase (methanol) (EC 1.1.1.244), encoded by WP_084176772.1.
- D-Glyceraldehyde + H+ + Nicotinamide adenine dinucleotide - reduced ⇌ Glycerol + Nicotinamide adenine dinucleotide in the cytosol. Alcohol dehydrogenase (glycerol) (EC 1.1.1.72), no gene assigned.
- Nicotinamide adenine dinucleotide + Butanol ⇌ Butanal + H+ + Nicotinamide adenine dinucleotide - reduced in the cytosol. Alcohol dehydrogenase (butanol) (EC 1.1.1, 1.1.1.-), encoded by WP_084176772.1.
- Butanal + H2O + Nicotinamide adenine dinucleotide → Butyrate (n-C4:0) + 2 H+ + Nicotinamide adenine dinucleotide - reduced in the cytosol. Aldehyde dehydrogenase (butanal, NAD), encoded by WP_051880961.1.
- H2O + Nicotinamide adenine dinucleotide phosphate + Propanal → 2 H+ + Nicotinamide adenine dinucleotide phosphate - reduced + Propionate (n-C3:0) in the cytosol. Aldehyde dehydrogenase (propanal, NADP), encoded by WP_036122813.1.
- ATP + Coenzyme A + Propionate (n-C3:0) → ADP + Phosphate + Propanoyl-CoA in the cytosol. Acetate-CoA ligase (ADP-forming) (EC 6.2.1.13), encoded by WP_036122816.1.
- 2-Oxobutanoate + Coenzyme A + Ferredoxin (oxidized form 4:2) ⇌ CO2 + H+ + Propanoyl-CoA + Ferredoxin (reduced form 4:2) in the cytosol. Pyruvate synthase, no gene assigned.
- 4-Methyl-2-oxopentanoate + Coenzyme A + Ferredoxin (oxidized form 4:2) ⇌ CO2 + H+ + Isovaleryl-CoA + Ferredoxin (reduced form 4:2) in the cytosol. 4-methyl-2-oxopentaoate dehydrogenase (ferredoxin), no gene assigned.
- (S)-3-Methyl-2-oxopentanoate + Coenzyme A + Ferredoxin (oxidized form 4:2) ⇌ CO2 + H+ + 2-Methylbutanoyl-CoA + Ferredoxin (reduced form 4:2) in the cytosol. 3-methyl-2-oxopentanoate dehydrogenase (ferredoxin), no gene assigned.
- Allantoate + 2 H+ + 2 H2O → CO2 + 2 Ammonium + (-)-Ureidoglycolate in the cytosol. Allantoate amidohydrolase (EC 3.5.3.9), no gene assigned.
- D Arabinose ⇌ D-Ribulose in the cytosol. L-fucose isomerase (EC 5.3.1.3), encoded by WP_036118968.1.
- 2,4-Dihydroxyhept-2-enedioate → Pyruvate + Succinic semialdehyde in the cytosol. 2,4-dihydroxyhept-2-ene-1,7-dioic acid aldolase (EC 4.1.2.52), no gene assigned.
- D-tartrate → H2O + Oxaloacetate in the cytosol. D(-)-tartrate dehydratase (EC 4.2.1.81), encoded by WP_036118313.1.
- Glycerol 3-phosphate + Nicotinamide adenine dinucleotide phosphate ⇌ Dihydroxyacetone phosphate + H+ + Nicotinamide adenine dinucleotide phosphate - reduced in the cytosol. Glycerol-3-phosphate dehydrogenase (NADP) (EC 1.1.1.94), encoded by WP_036120508.1.
- D-Tagatose 1,6-biphosphate ⇌ Dihydroxyacetone phosphate + Glyceraldehyde 3-phosphate in the cytosol. Tagatose-bisphosphate aldolase (EC 4.1.2.40), no gene assigned.
- Galactitol 1-phosphate + Nicotinamide adenine dinucleotide ⇌ H+ + Nicotinamide adenine dinucleotide - reduced + D-Tagatose 6-phosphate in the cytosol. Galactitol-1-phosphate dehydrogenase (EC 1.1.1.251, 1.1.1.), no gene assigned.
- ATP + D-Tagatose 6-phosphate → ADP + H+ + D-Tagatose 1,6-biphosphate in the cytosol. Phosphofructokinase (EC 2.7.1.56), encoded by WP_036123959.1.
- Glycolate + Ubiquinone-8 → Glyoxylate + Ubiquinol-8 in the cytosol. Glycolate oxidase, encoded by WP_036119067.1.
- Glycolate + Menaquinone 8 → Glyoxylate + Menaquinol 8 in the cytosol. Glycolate oxidase, encoded by WP_036119067.1.
- 2-Demethylmenaquinone 8 + Glycolate → 2-Demethylmenaquinol 8 + Glyoxylate in the cytosol. Glycolate oxidase, encoded by WP_036119067.1.
- ATP + D-Fructose → ADP + D-Fructose 6-phosphate + H+ in the cytosol. Hexokinase (D-fructose:ATP) (EC 2.7.1.4), no gene assigned.
- D-Mannose 6-phosphate ⇌ D-Fructose 6-phosphate in the cytosol. Mannose-6-phosphate isomerase (EC 5.3.1.8), encoded by WP_036118309.1 or WP_036123250.1.
- H+ + Hydroxypyruvate + Nicotinamide adenine dinucleotide - reduced → (R)-Glycerate + Nicotinamide adenine dinucleotide in the cytosol. Hydroxypyruvate reductase (NADH) (EC 1.1.1.81), encoded by WP_036119323.1 or WP_036123596.1.
- Myo-Inositol + Nicotinamide adenine dinucleotide phosphate ⇌ H+ + Nicotinamide adenine dinucleotide phosphate - reduced + 2-Inosose in the cytosol. Ketoinositol reductase, encoded by WP_036121227.1.
- H2O + L-Lactaldehyde + Nicotinamide adenine dinucleotide → 2 H+ + L-Lactate + Nicotinamide adenine dinucleotide - reduced in the cytosol. Lactaldehyde dehydrogenase (EC 1.2.1.22), encoded by WP_036122813.1 or WP_051880961.1.
- Succinyl-CoA → (S)-Methylmalonyl-CoA in the cytosol. Methylmalonyl-CoA mutase, encoded by WP_036118191.1.
- H+ + (S)-Methylmalonyl-CoA → CO2 + Propanoyl-CoA in the cytosol. Methylmalonyl-CoA decarboxylase (EC 4.1.1.9), no gene assigned.
- (R)-Methylmalonyl-CoA ⇌ (S)-Methylmalonyl-CoA in the cytosol. Methylmalonyl-CoA epimerase (EC 5.1.99.1), encoded by WP_036120303.1.
- Succinyl-CoA → (R)-Methylmalonyl-CoA in the cytosol. Methylmalonyl-CoA mutase (EC 5.4.99.2), encoded by WP_036118191.1.
- H2O + 2-Oxopent-4-enoate → 4-Hydroxy-2-oxopentanoate in the cytosol. 2-oxopent-4-enoate hydratase (EC 4.2.1.80), no gene assigned.
- 4-Hydroxy-2-oxopentanoate → Acetaldehyde + Pyruvate in the cytosol. 4-hydroxy-2-oxopentanoate aldolase (EC 4.1.3.39), no gene assigned.
- Acetaldehyde + H2O + Nicotinamide adenine dinucleotide → Acetate + 2 H+ + Nicotinamide adenine dinucleotide - reduced in the cytosol. Aldehyde dehydrogenase (acetaldehyde, NAD) (EC 1.2.1.5), encoded by WP_036120447.1 or WP_036122813.1 or WP_051880961.1.
- Acetaldehyde + H2O + Nicotinamide adenine dinucleotide phosphate → Acetate + 2 H+ + Nicotinamide adenine dinucleotide phosphate - reduced in the cytosol. Aldehyde dehydrogenase (acetaldehyde, NADP) (EC 1.2.1.5), encoded by WP_036122813.1.
- ATP + Coenzyme A + Phenylacetic acid → AMP + Phenylacetyl-CoA + Diphosphate in the cytosol. Phenylacetate-CoA ligase (EC 6.2.1.30), encoded by WP_036120121.1.
- H+ + Nicotinamide adenine dinucleotide phosphate - reduced + O2 + Phenylacetyl-CoA → H2O + Nicotinamide adenine dinucleotide phosphate + Ring 1,2-epoxyphenylacetyl-CoA in the cytosol. Ring 1,2-phenylacetyl-CoA epoxidase (NADPH), no gene assigned.
- Ring 1,2-epoxyphenylacetyl-CoA ⇌ 2-oxepin-2(3H)-ylideneacetyl-CoA in the cytosol. Ring 1,2-epoxyphenylacetyl-CoA isomerase (oxepin-CoA forming), encoded by WP_036118608.1.
- 2-oxepin-2(3H)-ylideneacetyl-CoA + 2 H2O + Nicotinamide adenine dinucleotide phosphate → 3-oxo-5,6-dehydrosuberyl-CoA + 2 H+ + Nicotinamide adenine dinucleotide phosphate - reduced in the cytosol. Oxepin-CoA hydrolase/ 3-oxo-5,6-dehydrosuberyl-CoA semialdehyde dehydrogenase (NADP+), encoded by WP_036118753.1.
- 3-oxo-5,6-dehydrosuberyl-CoA + Coenzyme A → 2,3-dehydroadipyl-CoA + Acetyl-CoA in the cytosol. 3-oxo-5,6-dehydrosuberyl-CoA thiolase (EC 2.3.1.223), encoded by WP_036118597.1 and WP_036118608.1.
- 2,3-dehydroadipyl-CoA + H2O ⇌ (3S)-3-Hydroxyadipyl-CoA in the cytosol. 2,3-dehydroadipyl-CoA hydratase (EC 4.2.1.17), no gene assigned.
- (3S)-3-Hydroxyadipyl-CoA + Nicotinamide adenine dinucleotide ⇌ H+ + Nicotinamide adenine dinucleotide - reduced + 3-Oxoadipyl-CoA in the cytosol. 3-hydroxyadipyl-CoA dehydrogenase (NAD+) (EC 1.1.1.35), no gene assigned.
- Acetyl-CoA + Hexanoate (n-C6:0) → Acetate + Hexanoyl-CoA (n-C6:0CoA) in the cytosol. Acetyl-CoA:hexanoate-CoA transferase (EC 2.8.3.8), no gene assigned.
- D-Glucose 1-phosphate ⇌ D-Glucose 6-phosphate in the cytosol. Phosphoglucomutase (EC 5.4.2.5), encoded by WP_036121582.1 or WP_036123976.1.
- D-Mannose 1-phosphate ⇌ D-Mannose 6-phosphate in the cytosol. Phosphomannomutase (EC 5.4.2.8), encoded by WP_036118694.1 or WP_036122921.1.
- 2-Deoxy-D-ribose 1-phosphate ⇌ 2-Deoxy-D-ribose 5-phosphate in the cytosol. Phosphopentomutase 2 (deoxyribose) (EC 5.4.2.7), no gene assigned.
- 2-Deoxy-D-ribose 5-phosphate → Acetaldehyde + Glyceraldehyde 3-phosphate in the cytosol. Deoxyribose-phosphate aldolase (EC 4.1.2.4), encoded by WP_036117701.1 or WP_036117704.1.
- UDPglucose ⇌ UDPgalactose in the cytosol. UDPglucose 4-epimerase (EC 5.1.3.2), encoded by WP_036118964.1 or WP_051881013.1.

Subsystem: Alternate Carbon Metabolism